Murein Biosynthesis in Vibrio natriegens NBRC 15636 = ATCC 14048 = DSM 759
Subsystem of modelBC (27410/27410-2020-group-project-group-7_vibrio-natriegens), a genome-scale metabolic model of Vibrio natriegens NBRC 15636 = ATCC 14048 = DSM 759. It holds 12 reactions and 9 genes.
The model file names no subsystems; reactions are grouped by the subsystem or pathway that their identifiers have in BiGG, VMH, KEGG or MetaCyc, so a group may be only a fragment of its pathway.

1. Murein D,D-carboxypeptidase (murein5p3p) (periplasm) (MDDCP5pp), EC 3.4.16.4
   H2O + Two linked disacharide pentapeptide and tripeptide murein units (uncrosslinked, middle of chain) => D-Alanine + Two linked disacharide tetrapeptide and tripeptide murein units (uncrosslinked, middle of chain)  (periplasm)
   Genes: WP_014231045.1 or WP_014232896.1 or WP_020333460.1

2. Murein polymerizing transglycosylase (MPTG)
   2 Undecaprenyl-diphospho-N-acetylmuramoyl-(N-acetylglucosamine)-L-ala-D-glu-meso-2,6-diaminopimeloyl-D-ala-D-ala [cytosol] => 2 H+ [cytosol] + 2 Undecaprenyl diphosphate [cytosol] + Two linked disacharide pentapeptide murein units (uncrosslinked, middle of chain) [periplasm]
   Genes: WP_020333932.1 or WP_020334618.1 or WP_024372783.1 or (WP_020333932.1 and WP_024372783.1) or (WP_020334618.1 and WP_024372783.1)

3. Murein crosslinking transpeptidase 1A:(A2pm->D-ala) (periplasm) (MCTP1App)
   Two linked disacharide pentapeptide murein units (uncrosslinked, middle of chain) => D-Alanine + Two disacharide linked murein units, pentapeptide crosslinked tetrapeptide (A2pm->D-ala) (middle of chain)  (periplasm)
   Genes: WP_014231048.1 or WP_020333932.1 or WP_020334618.1 or WP_020335884.1

4. Murein D,D-carboxypeptidase (murein5px4p) (periplasm) (MDDCP1pp), EC 3.4.16.4
   H2O + Two disacharide linked murein units, pentapeptide crosslinked tetrapeptide (A2pm->D-ala) (middle of chain) => D-Alanine + Two disacharide linked murein units, tetrapeptide corsslinked tetrapeptide (A2pm->D-ala) (middle of chain)  (periplasm)
   Genes: WP_014231045.1 or WP_014232896.1 or WP_020333460.1

5. Murein L,D-carboxypeptidase (murein5px4p) (periplasm) (MLDCP1App), EC 3.4.17.13
   H2O + Two disacharide linked murein units, pentapeptide crosslinked tetrapeptide (A2pm->D-ala) (middle of chain) => D-Alanyl-D-alanine + Two disacharide linked murein units, tripeptide crosslinked tetrapeptide (A2pm->D-ala) (middle of chain)  (periplasm)

6. Murein crosslinking transpeptidase 1B:(A2pm->A2pm) (periplasm) (MCTP1Bpp)
   Two linked disacharide pentapeptide murein units (uncrosslinked, middle of chain) => D-Alanyl-D-alanine + Two disacharide linked murein units, pentapeptide corsslinked tripeptide (A2pm->A2pm) (middle of chain)  (periplasm)
   Genes: WP_020333932.1 or WP_020334618.1

7. Murein L,D-carboxypeptidase (murein5px3p) (periplasm) (MLDCP3App), EC 3.4.17.13
   H2O + Two disacharide linked murein units, pentapeptide corsslinked tripeptide (A2pm->A2pm) (middle of chain) => D-Alanyl-D-alanine + Two disacharide linked murein units, tripeptide crosslinked tripeptide (A2pm->A2pm) (middle of chain)  (periplasm)

8. Murein D,D-carboxypeptidase (murein5p5p) (periplasm) (MDDCP3pp), EC 3.4.16.4
   H2O + Two linked disacharide pentapeptide murein units (uncrosslinked, middle of chain) => D-Alanine + Two linked disacharide pentapeptide and tetrapeptide murein units (uncrosslinked, middle of chain)  (periplasm)
   Genes: WP_014231045.1 or WP_014232896.1 or WP_020333460.1

9. Murein D,D-carboxypeptidase (murein5p4p) (periplasm) (MDDCP4pp), EC 3.4.16.4
   H2O + Two linked disacharide pentapeptide and tetrapeptide murein units (uncrosslinked, middle of chain) => D-Alanine + Two linked disacharide tetrapeptide murein units (uncrosslinked, middle of chain)  (periplasm)
   Genes: WP_014231045.1 or WP_014232896.1 or WP_020333460.1

10. Murein polymerizing transglycosylase 2 (three linked units) (MPTG2)
   Undecaprenyl-diphospho-N-acetylmuramoyl-(N-acetylglucosamine)-L-ala-D-glu-meso-2,6-diaminopimeloyl-D-ala-D-ala [cytosol] + Two linked disacharide pentapeptide murein units (uncrosslinked, middle of chain) [periplasm] => H+ [cytosol] + Undecaprenyl diphosphate [cytosol] + Three linked disacharide pentapeptide murein units (uncrosslinked, middle of chain) [periplasm]
   Genes: WP_014234984.1 or WP_020333932.1 or WP_020334618.1 or WP_024372783.1 or (WP_020333932.1 and WP_024372783.1) or (WP_020334618.1 and WP_024372783.1)

11. Murein crosslinking transpeptidase 1A:(A2pm->D-ala) (periplasm) (MCTP2App)
   Three linked disacharide pentapeptide murein units (uncrosslinked, middle of chain) => 2 D-Alanine + Three disacharide linked murein units (pentapeptide crosslinked tetrapeptide (A2pm->D-ala) tetrapeptide corsslinked tetrapeptide (A2pm->D-ala)) (middle of chain)  (periplasm)
   Genes: WP_014231048.1 or WP_020333932.1 or WP_020334618.1 or WP_020335884.1

12. Murein D,D-carboxypeptidase (murein5px4px4p) (periplasm) (MDDCP2pp), EC 3.4.16.4
   H2O + Three disacharide linked murein units (pentapeptide crosslinked tetrapeptide (A2pm->D-ala) tetrapeptide corsslinked tetrapeptide (A2pm->D-ala)) (middle of chain) => D-Alanine + Three disacharide linked murein units (tetrapeptide crosslinked tetrapeptide (A2pm->D-ala) & tetrapeptide corsslinked tetrapeptide (A2pm->D-ala)) (middle of chain)  (periplasm)
   Genes: WP_014231045.1 or WP_014232896.1 or WP_020333460.1